2666100.4 (emmamglass/ProbioticsAndWomensHealth): Limonene and pinene degradation
Organism: Neisseria brasiliensis
7 reactions and 4 genes.
The model file names no subsystems; reactions are grouped by the subsystem or pathway that their identifiers have in BiGG, VMH, KEGG or MetaCyc, so a group may be only a fragment of its pathway.
The model names genes by KEGG entries, such as nbl:GJV52_00495. These are probably homologs, not this organism's own genes.

1. Perillyl-alcohol:NAD+ oxidoreductase (rxn02772_c), EC 1.1.1.144
   Perillyl alcohol + NAD <-> Perillaldehyde + NADH + H+  (cytosol)
   Genes: ag:AAC25032

2. Aldehyde:NAD+ oxidoreductase (rxn04234_c), EC 1.2.1.3
   Perillaldehyde + H2O + NAD <-> Perillic acid + NADH + 2 H+  (cytosol)
   Genes: nbl:GJV52_00495

3. 4-isopropenyl-7-methyloxepan-2-one lactonohydrolase (rxn14136_c), EC 3.1.1.83
   (4S,7R)-4-Isopropenyl-7-methyl-2-oxo-oxepanone + H2O -> (3S)-6-Hydroxy-3-isopropenyl-heptanoate + H+  (cytosol)
   Genes: lmoi:VV02_08280

4. limonene,NADPH:oxygen oxidoreductase (rxn16230_c), EC 1.14.13.107
   (+)-Limonene + NADPH + O2 + H+ -> Limonene oxide + H2O + NADP  (cytosol)
   Genes: mmar:MODMU_2453

5. (S)-limonene,NADH:oxygen oxidoreductase (rxn16222_c), EC 1.14.13.107
   NADH + O2 + H+ + Limonene -> (4S)-Limonene-1,2-epoxide + H2O + NAD  (cytosol)
   Genes: mmar:MODMU_2453

6. Limonene 1,2-Monooxygenase (rxn04264_c), EC 1.14.13.107
   NADH + O2 + H+ + (+)-Limonene -> H2O + NAD + Limonene oxide  (cytosol)
   Genes: mmar:MODMU_2453

7. (S)-limonene,NADPH:oxygen oxidoreductase (rxn16226_c), EC 1.14.13.107
   NADPH + O2 + H+ + Limonene -> H2O + NADP + (4S)-Limonene-1,2-epoxide  (cytosol)
   Genes: mmar:MODMU_2453

Genes: nbl:GJV52_00495, ag:AAC25032, lmoi:VV02_08280, mmar:MODMU_2453